A KEGG organism pathway
Organism: Citrobacter telavivensis (Prokaryotes > Bacteria > Enterobacteria > Citrobacter)
The steps and any description are KEGG's general ones. This genome's genes are matched to them by orthology.

[Reaction sequence 1]
(1) alpha-D-Glucose => alpha-D-Glucose 6-phosphate. ATP + alpha-D-Glucose <=> ADP + alpha-D-Glucose 6-phosphate (R01786, EC 2.7.1.2). Catalysed by glucokinase: GBC03_12040.
(2) alpha-D-Glucose 6-phosphate <=> D-Fructose 6-phosphate (R13199, EC 5.3.1.9). Catalysed by glucose-6-phosphate isomerase: GBC03_06460; glucose-6-phosphate isomerase, archaeal: GBC03_25720, GBC03_25725.
(3) D-Fructose 6-phosphate => D-Fructose 1,6-bisphosphate. ATP + D-Fructose 6-phosphate <=> ADP + D-Fructose 1,6-bisphosphate (R00756, EC 2.7.1.11). Catalysed by 6-phosphofructokinase 1: GBC03_05355, pfkA (GBC03_05715); 6-phosphofructokinase 2: pfkB (GBC03_18680).
(4) D-Fructose 1,6-bisphosphate <=> Glycerone phosphate + D-Glyceraldehyde 3-phosphate (R01068, EC 4.1.2.13). Catalysed by fructose-bisphosphate aldolase, class II: GBC03_05370, fba (GBC03_23965), fbaA (GBC03_25965); fructose-bisphosphate aldolase, class I: fbaB (GBC03_13830).
(5) Glycerone phosphate <=> D-Glyceraldehyde 3-phosphate. D-Glyceraldehyde 3-phosphate <=> Glycerone phosphate (R01015, EC 5.3.1.1). Catalysed by triosephosphate isomerase (TIM): tpiA (GBC03_05760).
(6) D-Glyceraldehyde 3-phosphate <=> 3-Phospho-D-glyceroyl phosphate. D-Glyceraldehyde 3-phosphate + Orthophosphate + NAD+ <=> 3-Phospho-D-glyceroyl phosphate + NADH + H+ (R01061, EC 1.2.1.12). Catalysed by glyceraldehyde 3-phosphate dehydrogenase (phosphorylating): gap (GBC03_16000), gap (GBC03_16905), gapA (GBC03_18990).
(7) 3-Phospho-D-glyceroyl phosphate <=> 3-Phospho-D-glycerate. ATP + 3-Phospho-D-glycerate <=> ADP + 3-Phospho-D-glyceroyl phosphate (R01512, EC 2.7.2.3). Catalysed by phosphoglycerate kinase: GBC03_25970.
(8) 3-Phospho-D-glycerate <=> 2-Phospho-D-glycerate. 2-Phospho-D-glycerate <=> 3-Phospho-D-glycerate (R01518, EC 5.4.2.11, 5.4.2.12). Catalysed by 2,3-bisphosphoglycerate-dependent phosphoglycerate mutase: gpmA (GBC03_21845); 2,3-bisphosphoglycerate-independent phosphoglycerate mutase: gpmM (GBC03_03700); 2,3-bisphosphoglycerate-dependent phosphoglycerate mutase: gpmB (GBC03_25895).
(9) 2-Phospho-D-glycerate <=> Phosphoenolpyruvate. 2-Phospho-D-glycerate <=> Phosphoenolpyruvate + H2O (R00658, EC 4.2.1.11). Catalysed by enolase 1/2/3: GBC03_09730.
(10) Phosphoenolpyruvate => Pyruvate. ATP + Pyruvate <=> ADP + Phosphoenolpyruvate (R00200, EC 2.7.1.40). Catalysed by pyruvate kinase: pyk (GBC03_15485), pykF (GBC03_18410).

[Reaction sequence 2]
(1) Oxaloacetate => Phosphoenolpyruvate. ATP + Oxaloacetate <=> ADP + Phosphoenolpyruvate + CO2 (R00341, EC 4.1.1.49). Catalysed by phosphoenolpyruvate carboxykinase (ATP): pckA (GBC03_02640).
(2) Phosphoenolpyruvate <=> 2-Phospho-D-glycerate. Reaction R00658 (GBC03_09730), as in step 9 of reaction sequence 1.
(3) 2-Phospho-D-glycerate <=> 3-Phospho-D-glycerate. Reaction R01518 (gpmA, gpmM, gpmB), as in step 8 of reaction sequence 1.
(4) 3-Phospho-D-glycerate <=> 3-Phospho-D-glyceroyl phosphate. Reaction R01512 (GBC03_25970), as in step 7 of reaction sequence 1.
(5) 3-Phospho-D-glyceroyl phosphate <=> D-Glyceraldehyde 3-phosphate. Reaction R01061 (gap, gapA), as in step 6 of reaction sequence 1.
(6) D-Glyceraldehyde 3-phosphate <=> Glycerone phosphate. Reaction R01015 (tpiA), as in step 5 of reaction sequence 1.
(7) Glycerone phosphate + D-Glyceraldehyde 3-phosphate <=> D-Fructose 1,6-bisphosphate. Reaction R01068 (GBC03_05370, fba, fbaA, fbaB), as in step 4 of reaction sequence 1.
(8) D-Fructose 1,6-bisphosphate => D-Fructose 6-phosphate. D-Fructose 1,6-bisphosphate + H2O <=> D-Fructose 6-phosphate + Orthophosphate (R00762, EC 3.1.3.11). Catalysed by fructose-1,6-bisphosphatase II: glpX (GBC03_05780), GBC03_26015; fructose-1,6-bisphosphatase I: GBC03_07600.

[Reaction sequence 3]
(1) Pyruvate + Thiamin diphosphate => 2-(alpha-Hydroxyethyl)thiamine diphosphate. Pyruvate + Thiamin diphosphate <=> 2-(alpha-Hydroxyethyl)thiamine diphosphate + CO2 (R00014, EC 1.2.4.1). Catalysed by pyruvate dehydrogenase E1 component: aceE (GBC03_25260).
(2) 2-(alpha-Hydroxyethyl)thiamine diphosphate + Enzyme N6-(lipoyl)lysine <=> [Dihydrolipoyllysine-residue acetyltransferase] S-acetyldihydrolipoyllysine + Thiamin diphosphate (R03270, EC 1.2.4.1). Catalysed by pyruvate dehydrogenase E1 component: aceE.
(3) [Dihydrolipoyllysine-residue acetyltransferase] S-acetyldihydrolipoyllysine <=> Acetyl-CoA + Enzyme N6-(dihydrolipoyl)lysine. Acetyl-CoA + Enzyme N6-(dihydrolipoyl)lysine <=> CoA + [Dihydrolipoyllysine-residue acetyltransferase] S-acetyldihydrolipoyllysine (R02569, EC 2.3.1.12). Catalysed by pyruvate dehydrogenase E2 component (dihydrolipoyllysine-residue acetyltransferase): aceF (GBC03_25255).
Alternative to steps 1-3: Pyruvate => Acetyl-CoA. Pyruvate + CoA + NAD+ <=> Acetyl-CoA + CO2 + NADH + H+ (R00209, EC 1.2.1.104). Catalysed by pyruvate dehydrogenase E1 component: aceE; dihydrolipoyl dehydrogenase: lpdA (GBC03_25250); pyruvate dehydrogenase E2 component (dihydrolipoyllysine-residue acetyltransferase): aceF. Alternatively: 2 Reduced ferredoxin + Acetyl-CoA + CO2 + 2 H+ <=> 2 Oxidized ferredoxin + Pyruvate + CoA (R01196, EC 1.2.7.1). Catalysed by pyruvate-ferredoxin/flavodoxin oxidoreductase: nifJ (GBC03_16805). Alternatively: Pyruvate + CoA + Oxidized flavodoxin <=> Acetyl-CoA + CO2 + Reduced flavodoxin (R10866, EC 1.2.8.1). Catalysed by pyruvate-ferredoxin/flavodoxin oxidoreductase: nifJ.
(4) Enzyme N6-(dihydrolipoyl)lysine <=> Enzyme N6-(lipoyl)lysine. Enzyme N6-(dihydrolipoyl)lysine + NAD+ <=> Enzyme N6-(lipoyl)lysine + NADH + H+ (R07618, EC 1.8.1.4). Catalysed by dihydrolipoyl dehydrogenase: lpdA.

[Further reactions]
alpha-D-Glucose <=> beta-D-Glucose (R01602, EC 5.1.3.3). Catalysed by aldose 1-epimerase: GBC03_05215, GBC03_11305, galM (GBC03_21840).
beta-D-Glucose => beta-D-Glucose 6-phosphate. ATP + beta-D-Glucose <=> ADP + beta-D-Glucose 6-phosphate (R01600, EC 2.7.1.2). Catalysed by glucokinase: GBC03_12040.
alpha-D-Glucose 6-phosphate <=> beta-D-Glucose 6-phosphate (R02739, EC 5.1.3.15, 5.3.1.9). Catalysed by glucose-6-phosphate 1-epimerase: GBC03_08370, GBC03_18995; glucose-6-phosphate isomerase: GBC03_06460; glucose-6-phosphate isomerase, archaeal: GBC03_25720, GBC03_25725.
alpha-D-Glucose 6-phosphate <=> beta-D-Fructose 6-phosphate (R02740, EC 5.3.1.9). Catalysed by glucose-6-phosphate isomerase: GBC03_06460; glucose-6-phosphate isomerase, archaeal: GBC03_25720, GBC03_25725.
Pyruvate <=> Phosphoenolpyruvate. ATP + Pyruvate + H2O <=> AMP + Phosphoenolpyruvate + Orthophosphate (R00199, EC 2.7.9.2). Catalysed by pyruvate, water dikinase: ppsA (GBC03_18570).
Acetate => Acetyl-CoA. ATP + Acetate + CoA <=> AMP + Diphosphate + Acetyl-CoA (R00235, EC 6.2.1.1). Catalysed by acetyl-CoA synthetase: acs (GBC03_06720).
Acetaldehyde <=> Acetate. Acetaldehyde + NADP+ + H2O <=> Acetate + NADPH + H+ (R00711, EC 1.2.1.-). Catalysed by aldehyde dehydrogenase: GBC03_03590.
Ethanol <=> Acetaldehyde. Ethanol + NADP+ <=> Acetaldehyde + NADPH + H+ (R00746, EC 1.1.1.2). Catalysed by alcohol/geraniol dehydrogenase (NADP+): GBC03_07900; alcohol dehydrogenase (NADP+): GBC03_24355.
Ethanol <=> Acetaldehyde. Ethanol + NAD+ <=> Acetaldehyde + NADH + H+ (R00754, EC 1.1.1.1). Catalysed by alcohol dehydrogenase: fucO (GBC03_05415); S-(hydroxymethyl)glutathione dehydrogenase / alcohol dehydrogenase: GBC03_16930; alcohol dehydrogenase: eutG (GBC03_11740); acetaldehyde dehydrogenase / alcohol dehydrogenase: adhE (GBC03_16290); alcohol dehydrogenase, propanol-preferring: adhP (GBC03_20340); alcohol dehydrogenase: yiaY (GBC03_03595).
D-Glucose 1-phosphate => alpha-D-Glucose. D-Glucose 1-phosphate + H2O <=> alpha-D-Glucose + Orthophosphate (R00947, EC 3.1.3.10). Catalysed by glucose-1-phosphatase: GBC03_20125; glucose-1-phosphatase: yihX (GBC03_05250).
D-Glucose 1-phosphate <=> alpha-D-Glucose 6-phosphate (R00959, EC 5.4.2.2). Catalysed by phosphoglucomutase: GBC03_22510.
D-Glucose => alpha-D-Glucose 6-phosphate. Protein N(pi)-phospho-L-histidine + D-Glucose <=> Protein histidine + alpha-D-Glucose 6-phosphate (R02738, EC 2.7.1.199). Catalysed by sugar PTS system EIIA component: GBC03_11885; glucose PTS system EIICB or EIICBA component: ptsG (GBC03_19705); maltose/glucose PTS system EIICB component: malX (GBC03_18010), GBC03_18890; glucose PTS system EIICBA or EIICB component: GBC03_23320.
Salicin => Salicin 6-phosphate. Protein N(pi)-phospho-L-histidine + Salicin <=> Protein histidine + Salicin 6-phosphate (R04394, EC 2.7.1.-). Catalysed by beta-glucoside (arbutin/salicin/cellobiose) PTS system EIICB component: ascF (GBC03_09985); sugar PTS system EIIA component: GBC03_11885.
Salicin 6-phosphate => beta-D-Glucose 6-phosphate. Salicin 6-phosphate + H2O <=> Salicyl alcohol + beta-D-Glucose 6-phosphate (R05134, EC 3.2.1.86). Catalysed by 6-phospho-beta-glucosidase: GBC03_18730; 6-phospho-beta-glucosidase: GBC03_04110, GBC03_08755, ascB (GBC03_09980), GBC03_11540.
Arbutin => Arbutin 6-phosphate. Protein N(pi)-phospho-L-histidine + Arbutin <=> Protein histidine + Arbutin 6-phosphate (R05132, EC 2.7.1.-). Catalysed by beta-glucoside (arbutin/salicin/cellobiose) PTS system EIICB component: ascF; sugar PTS system EIIA component: GBC03_11885.
Arbutin 6-phosphate => beta-D-Glucose 6-phosphate. Arbutin 6-phosphate + H2O <=> Hydroquinone + beta-D-Glucose 6-phosphate (R05133, EC 3.2.1.86). Catalysed by 6-phospho-beta-glucosidase: GBC03_18730; 6-phospho-beta-glucosidase: GBC03_04110, GBC03_08755, ascB, GBC03_11540.

The pathway described above: Glycolysis / Gluconeogenesis - Citrobacter telavivensis
KEGG pathway ctel00010
Class: Metabolism > Carbohydrate metabolism

[Modules complete in this genome]
Glycolysis, core module involving three-carbon compounds (M00002)
Gluconeogenesis, oxaloacetate => fructose-6P (M00003)
Glycolysis (Embden-Meyerhof pathway), glucose => pyruvate (M00001)
Pyruvate oxidation, pyruvate => acetyl-CoA (M00307)
